Organism: Vreelandella salicampi. Proteins placed by automatic annotation (unreviewed entries).

Member: glucosamine-1-phosphate N-acetyltransferase (EC 2.3.1.157); UDP-N-acetylglucosamine diphosphorylase (EC 2.7.7.23). Genes: glmU (HZS81_09940, A0A7Z0RUZ6)
  alpha-D-glucosamine 1-phosphate + acetyl-CoA = N-acetyl-alpha-D-glucosamine 1-phosphate + CoA + H(+) [RHEA:13725]
  N-acetyl-alpha-D-glucosamine 1-phosphate + UTP + H(+) = UDP-N-acetyl-alpha-D-glucosamine + diphosphate [RHEA:13509]
Member: UDP-3-O-(3-hydroxymyristoyl)glucosamine N-acyltransferase (EC 2.3.1.191). Genes: lpxD (HZS81_07555, A0A7Z0LKF7)
  a UDP-3-O-[(3R)-3-hydroxyacyl]-alpha-D-glucosamine + a (3R)-hydroxyacyl-[ACP] = a UDP-2-N,3-O-bis[(3R)-3-hydroxyacyl]-alpha-D-glucosamine + holo-[ACP] + H(+) [RHEA:53836]
Member: lipid-A-disaccharide synthase (EC 2.4.1.182). Genes: lpxB (HZS81_07540, A0A7Z0LKK1)
  a lipid X + a UDP-2-N,3-O-bis[(3R)-3-hydroxyacyl]-alpha-D-glucosamine = a lipid A disaccharide + UDP + H(+) [RHEA:67828]

Pathway: LPS lipid A biosynthesis (bacterial outer membrane biogenesis) in Vreelandella salicampi.
